Organism: Gordonia rhizosphera NBRC 16068. Proteins placed by automatic annotation (unreviewed entries).

Member: glucose-1-phosphate adenylyltransferase (EC 2.7.7.27). Genes: glgC (GORHZ_123_00140, K6VVY5)
  alpha-D-glucose 1-phosphate + ATP + H(+) = ADP-alpha-D-glucose + diphosphate [RHEA:12120]
Other members. Genes: glgB (GORHZ_087_00230, K6WUG5)

Pathway: glycogen biosynthesis (glycan biosynthesis) in Gordonia rhizosphera NBRC 16068.
